# Pathways in cancer - Echinops telfairi (small Madagascar hedgehog) (part 1 of 2)
KEGG pathway etf05200
Organism: Echinops telfairi (small Madagascar hedgehog) (Eukaryotes > Animals > Mammals > other Eutheria)
Genes are placed on KEGG's reference pathway by orthology. The organism may not use every step.
Class: Human Diseases > Cancer: overview

Interactions and regulation (reference wiring, genes placed by orthology):
Testosterone activates AR.
Dihydrotestosterone activates AR.
The complex of AR + HSP90AA1 group (HSP90AA1, HSP90AB1, HSP90B1, 101650153 [HSP90A], 101656459 [HSP90B]) activates AR.
Progesterone/Flutamide/Estradiol-17beta activates AR.
Cholesterol binds SHH.
SHH inhibits PTCH1.
PTCH1 inhibits SMO.
SMO activates SUFU.
SUFU has lost its interaction with GLI1/GLI2/GLI3.
GLI1/GLI2/GLI3 induces expression of BMP2/BMP4, GLI1, WNT1 group (WNT1, WNT2, WNT2B, WNT3A, WNT3, WNT4, WNT5B, WNT5A, WNT6, WNT7A, WNT7B, WNT8B, WNT8A, WNT9B, WNT9A, WNT10B, WNT10A, WNT11, WNT16), HHIP and PTCH1/PTCH2.
JAG1/JAG2 activates NOTCH1 group (NOTCH1, NOTCH2, NOTCH3, NOTCH4).
NOTCH1 group induces expression of ERBB2, HES1/HES5, HEY1/HEYL/HEY2 and FLT4.
DLL3/DLL1/DLL4 activates NOTCH1 group.
Fumarate inhibits EGLN2/EGLN3/EGLN1.
EGLN2/EGLN3/EGLN1 has lost its interaction with HIF1A/EPAS1.
HIF1A/EPAS1 induces expression of SLC2A1, VEGFA group (VEGFA, VEGFB, PGF, VEGFC, VEGFD), PDGFB, TGFB1/TGFB2/TGFB3 and TGFA.
HIF1A/EPAS1 binds ARNT/ARNT2 and CREBBP/EP300.
The complex of ELOB + ELOC/101649233 [ELOC] + VHL + CUL2 + RBX1/101662489 [RBX1] has lost its interaction with HIF1A/EPAS1.
Acrolein inhibits KEAP1.
KEAP1 inhibits NFE2L2.
NFE2L2 induces expression of HMOX1, NQO1, MGST1 group (MGST1, GSTO1, GSTA4, MGST2, MGST3, GSTT4, 101641767 [GST], 101642081 [GST], 101648022 [GST], 101657793 [GST], 101658083 [GST], 101658115 [GST], 101663684 [GST], 101663992 [GST], 105979825 [GST], 101649025 [GSTP], 101649339 [GSTP], 101652001 [GSTP]) and TXNRD1/TXNRD3/TXNRD2.
4-Hydroxynonenal inhibits KEAP1.
Superoxide inhibits KEAP1.
Hydrogen peroxide inhibits KEAP1.
Hydroperoxyl radical inhibits KEAP1.
Hydroxyl radical inhibits KEAP1.
TGFB1/TGFB2/TGFB3 activates the complex of TGFBR1 + TGFBR2.
The complex of TGFBR1 + TGFBR2 has lost its interaction with SMAD2/SMAD3.
SMAD2/SMAD3 binds SMAD4.
CASP3 activates 101652384 [DCC].
101652384 [DCC] has lost its interaction with the complex of CASP9 + APPL1.
The complex of CASP9 + APPL1 has lost its interaction with CASP3.
KIF7 binds SUFU.
Nitric oxide inhibits KEAP1.
BCL2L1/101659262 [BCL2L1] inhibits BAX and BAK1.
BAK1 activates 101650600 [CYC]/101661288 [CYC].
101650600 [CYC]/101661288 [CYC] activates CASP9.
101650600 [CYC]/101661288 [CYC] binds APAF1.
CASP9 activates CASP3/CASP7.
BAX activates 101650600 [CYC]/101661288 [CYC].
CASP8 activates BID.
BID acts indirectly on 101650600 [CYC]/101661288 [CYC].
PMAIP1 inhibits BCL2.
BCL2 inhibits BAX.
BAD inhibits BCL2.
BBC3 inhibits BCL2.
BCL2L11 inhibits BCL2.
MECOM activates the complex of CTBP1/CTBP2 + HDAC1/HDAC2.
WNT1 group activates the complex of FZD7 group (FZD7, FZD1, FZD2, FZD3, FZD4, FZD5, FZD6, FZD9, FZD10) + LRP6/LRP5.
The complex of FZD7 group + LRP6/LRP5 activates DVL2/DVL1/DVL3.
DVL2/DVL1/DVL3 inhibits GSK3B.
GSK3B has lost its interaction with CTNNB1.
CTNNB1 activates TCF7 group (TCF7, TCF7L1, TCF7L2, LEF1).
TCF7 group induces expression of BIRC5, MYC and CCND1.
F2 activates F2R group (F2R, F2RL3, LPAR1, LPAR2, LPAR3, LPAR4, LPAR5, LPAR6, AGTR1) and CXCR4.
AGT activates F2R group and CXCR4.
FRAT2 binds DVL2/DVL1/DVL3.
RUNX1/MECOM activates the complex of CTBP1/CTBP2 + HDAC1/HDAC2.
Prostaglandin E2 activates PTGER1 group (PTGER1, PTGER2, PTGER3, PTGER4).
CXCL12 activates CXCR4.
1-Acyl-sn-glycerol 3-phosphate activates F2R group and CXCR4.
123521593 [CDKN2A] has lost its interaction with MDM2.
MDM2 inhibits TP53/101647784 [TP53].
TP53/101647784 [TP53] has lost its interaction with CDKN1A, GADD45A/GADD45B/GADD45G, BAK1, POLK, BAX and DDB2.
CDKN1A inhibits the complex of CCND1/CCND2/CCND3 + CDK4/CDK6.
The complex of CCND1/CCND2/CCND3 + CDK4/CDK6 phosphorylates RB1.
RB1 dissociates from E2F1/E2F2/E2F3.
COL4A1 group (COL4A1, COL4A2, COL4A4, COL4A3, COL4A6, COL4A5, LAMA1, LAMA2, LAMA5, LAMA3, LAMA4, LAMB1, LAMB2, LAMB3, LAMC1, LAMC2, LAMC3, FN1, 101657059 [LAMB2]) activates the complex of ITGB1 + ITGA2 group (ITGA2, ITGA2B, ITGA3, ITGA6, ITGAV).
The complex of ITGB1 + ITGA2 group activates PTK2.
PTK2 activates PIK3CD group (PIK3CD, PIK3CA, PIK3CB, PIK3R1, PIK3R2, 101657368 [PIK3R1_2_3]).
PIK3CD group activates Phosphatidylinositol-3,4,5-trisphosphate.
Phosphatidylinositol-3,4,5-trisphosphate activates AKT2/AKT1/AKT3.
AKT2/AKT1/AKT3 inhibits GSK3B, CASP9, BAD, FOXO1, CDKN1B and CDKN1A by phosphorylation.
AKT2/AKT1/AKT3 activates CHUK/IKBKB/IKBKG, MTOR and MDM2 by phosphorylation.
CHUK/IKBKB/IKBKG phosphorylates NFKBIA.
NFKBIA dissociates from NFKB1/NFKB2/RELA.
NFKB1/NFKB2/RELA induces expression of PTGS2, NOS2, BCL2, XIAP group (XIAP, BIRC7, 101655890 [BIRC2_3], 101659133 [BIRC2_3], 115869468 [BIRC2_3], 115870648 [BIRC7_8]), BCL2L1/101659262 [BCL2L1], TRAF1 group (TRAF1, TRAF2, TRAF3, TRAF4, TRAF5, TRAF6) and CCND1.
MTOR activates RPS6KB2/RPS6KB1 by phosphorylation.
BAD inhibits BCL2L1/101659262 [BCL2L1].
F2 activates BDKRB1 group (BDKRB1, BDKRB2, EDNRA, EDNRB).
BDKRB1 group activates GNA11/101637893 [GNAQ].
GNA11/101637893 [GNAQ] activates PLCB1 group (PLCB1, PLCB3, PLCB4, 101650582 [PLCB]).
PLCB1 group activates D-myo-Inositol 1,4,5-trisphosphate, Diacylglycerol and Calcium cation.
Calcium cation activates RASGRP1 group (RASGRP1, RASGRP2, RASGRP3, RASGRP4).
RASGRP1 group activates KRAS group (KRAS, HRAS, NRAS, 101649328 [NRAS]).
KRAS group activates ARAF/BRAF/RAF1, PIK3CD group, RASSF1 and RALGDS.
ARAF/BRAF/RAF1 activates MAP2K1/MAP2K2 by phosphorylation.
MAP2K1/MAP2K2 activates MAPK3/MAPK1 by phosphorylation.
MAPK3/MAPK1 activates JUN, FOS, MYC, ETS1 and RPS6KA5 by phosphorylation.
MYC induces expression of VEGFA group, CXCL8, MMP2 group (MMP2, MMP9, 101656920 [MMP1], 101657534 [MMP1]), CCND1 and CDK4.
FOS induces expression of VEGFA group, CXCL8, MMP2 group, CCND1 and CDK4.
JUN induces expression of VEGFA group, CXCL8, MMP2 group, CCND1 and CDK4.
RPS6KA5 induces expression of MYC.
ETS1 induces expression of VEGFA group, MMP2 group, CXCL8, CCND1 and CDK4.
RASSF1 has lost its interaction with STK4 and CCND1.
RALGDS activates RALA/RALB/105978518 [RALB] and RAC1 group (RAC1, RAC2, RAC3, RHOA).
RAC1 group acts indirectly on MAPK8/MAPK9/MAPK10.
RALA/RALB/105978518 [RALB] activates RALBP1 and PLD1/PLD2.
PLD1/PLD2 activates Phosphatidate.
RALBP1 inhibits CDC42 group (CDC42, RAC1, RAC2, RAC3, 101644037 [CDC42]).
Diacylglycerol activates PRKCA/PRKCB/PRKCG and RASGRP1 group.
KNG1 activates BDKRB1 group.
EDN1 activates BDKRB1 group.
BCR/ABL1 activates 101661325 [STAT5A]/101661010 [STAT5B] and GRB2.
BCR/ABL1 activates the complex of CRK/CRKL + CBL by phosphorylation.
The complex of CRK/CRKL + CBL activates PIK3CD group.
101661325 [STAT5A]/101661010 [STAT5B] induces expression of BCL2L1/101659262 [BCL2L1] and PIM1/PIM2/101645325 [PIM2].
GRB2 activates SOS2/SOS1.
SOS2/SOS1 activates KRAS group.
NKX3-1 has lost its interaction with AKT2/AKT1/AKT3.
123521593 [CDKN2A] has lost its interaction with the complex of CCND1/CCND2/CCND3 + CDK4/CDK6.
TERT activates DNA.
The complex of MYC + MAX inhibits ZBTB17.
The complex of MYC + MAX induces expression of CKS2 group (CKS2, 115868772 [CKS1], 115872862 [CKS1], 115873335 [CKS1]).
ZBTB17 induces expression of 101653356 [CDKN2B].
101653356 [CDKN2B] inhibits the complex of CCND1/CCND2/CCND3 + CDK4/CDK6.
CKS2 group activates the complex of SKP2 + SKP1 group (SKP1, CUL1, RBX1, 101648514 [SKP1], 105978575 [SKP1], 101662489 [RBX1]).
The complex of SKP2 + SKP1 group inhibits CDKN1B.
CDKN1B inhibits the complex of CDK2 + CCNE1/CCNE2.
The complex of CDK2 + CCNE1/CCNE2 phosphorylates RB1.
AGT activates BDKRB1 group.
IL2 group (IL2, IL4, IL5, IL6, IL7, IL12A, IL12B, IL15, IL23A, EPO, IFNG, 123522712 [IL6], 101650862 [IFNA]) activates IL2RA group (IL2RA, IL2RB, IL2RG, IL4R, CSF2RB, IL5RA, IL6R, IL6ST, IL7R, IL12RB1, IL12RB2, IL13RA1, IL15RA, IL23R, EPOR, IFNAR1, IFNAR2, IFNGR1, IFNGR2).
IL2RA group activates JAK1/JAK2/JAK3.
JAK1/JAK2/JAK3 activates STAT3, STAT1, 101661325 [STAT5A]/101661010 [STAT5B] and STAT2/STAT4/STAT6 by phosphorylation.
STAT3 induces expression of VEGFA group.
STAT1 induces expression of VEGFA group.
TGFA activates EGFR.
EGFR activates PIK3CD group, JAK1/JAK2/JAK3 and PLCG1/PLCG2.
PLCG1/PLCG2 activates Diacylglycerol and Calcium cation.
PRKCA/PRKCB/PRKCG activates ARAF/BRAF/RAF1 and ELK1.
PRKCA/PRKCB/PRKCG acts indirectly on KRAS group.
Calcium cation activates PRKCA/PRKCB/PRKCG and CALM2 group (CALM2, CALML4, CALML3, CALM1, CALM3, CALML6, CALML5, 101638094 [CALM], 101651650 [CALM], 115871000 [CALM]).
CALM2 group activates CAMK2B group (CAMK2B, CAMK2G, CAMK2D, CAMK2A).
CAMK2B group indirectly activates KRAS group.
PDGFA/PDGFB activates PDGFRA/PDGFRB.
PDGFRA/PDGFRB activates PLCG1/PLCG2, GRB2 and PIK3CD group.
IGF1/IGF2 activates IGF1R.
IGF1R activates PLCG1/PLCG2, GRB2 and PIK3CD group.
KITLG activates KIT.
KIT activates PIK3CD group and GRB2.
FLT3LG activates FLT3.
FLT3 activates PIK3CD group and GRB2.
EGF activates EGFR.
ERBB2 activates PIK3CD group and JAK1/JAK2/JAK3.
EML4/ALK activates JAK1/JAK2/JAK3 and PIK3CD group.
EML4/ALK indirectly activates KRAS group.
RASSF5 binds RASSF1.
HGF activates MET.
MET activates GRB2.
FGF1 group (FGF1, FGF2, FGF9, FGF8, FGF16, FGF5, FGF17, FGF20, FGF7, FGF22, FGF6, FGF3, FGF18, FGF19, FGF21, FGF23) activates FGFR1 group (FGFR1, FGFR2, FGFR3, FGFR4).
FGFR1 group activates GRB2.
NTRK1 group (NTRK1, TPM3, TPR, TFG) acts indirectly on KRAS group.
RET/CCDC6/NCOA4 acts indirectly on KRAS group.
RASSF1 has lost its interaction with KRAS group.
DAPK2/DAPK1/101655930 [DAPK] has lost its interaction with MAPK3/MAPK1.
PAX8/PPARG binds RXRA/RXRB/RXRG.
Estradiol-17beta binds the complex of NCOA1/NCOA3 + FOS/JUN/SP1 + ESR1/ESR2.
The complex of NCOA1/NCOA3 + FOS/JUN/SP1 + ESR1/ESR2 induces expression of CCND1, MYC and PPARD.
ZBTB16/RARA induces expression of JUP and CCNA2/CCNA1.
JUP induces expression of PPARD, MYC and CCND1.
JUP binds TCF7 group.
PML/RARA inhibits SPI1.
PML/RARA induces expression of JUP and CCNA2/CCNA1.
SPI1 has lost its interaction with CSF3R and CSF1R.
RUNX1/RUNX1T1 inhibits SPI1.
RUNX1/RUNX1T1 induces expression of JUP.
RUNX1/RUNX1T1 has lost its interaction with CSF1R.
RUNX1 has lost its interaction with CSF1R.
EML4/ALK activates PLCG1/PLCG2.
Retinoate/9-cis-Retinoic acid has lost its interaction with the complex of RARB + RXRA/RXRB/RXRG.
Estradiol-17beta binds ESR1/ESR2.

Genes:
WNT2 (101651785): protein Wnt-2 [K00182]
WNT2B (101660424): protein Wnt-2b isoform X2 [K00182]
WNT3A (101638407): protein Wnt-3a [K00312]
WNT3 (101653676): proto-oncogene Wnt-3 [K00312]
NQO1 (101660239): NAD(P)H dehydrogenase [quinone] 1 [K00355; EC 1.6.5.2]
WNT4 (101647219): protein Wnt-4 [K00408]
WNT5B (101658376): protein Wnt-5b [K00444]
WNT5A (101663396): protein Wnt-5a isoform X1 [K00444]
WNT6 (101661610): protein Wnt-6 [K00445]
HMOX1 (101642332): heme oxygenase 1 [K00510; EC 1.14.14.18]
WNT7A (101651048): protein Wnt-7a [K00572]
WNT7B (101656448): protein Wnt-7b [K00572]
WNT8B (101637931): protein Wnt-8b [K00714]
WNT8A (101644829): protein Wnt-8a [K00714]
101641767: glutathione S-transferase A4-like [K00799; EC 2.5.1.18]
101642081: glutathione S-transferase A2 isoform X1 [K00799; EC 2.5.1.18]
MGST1 (101643442): microsomal glutathione S-transferase 1 [K00799; EC 2.5.1.18]
101648022: glutathione S-transferase omega-2 [K00799; EC 2.5.1.18]
GSTO1 (101648337): glutathione S-transferase omega-1 [K00799; EC 2.5.1.18]
GSTA4 (101657762): glutathione S-transferase A4 isoform X1 [K00799; EC 2.5.1.18]
101657793: glutathione S-transferase Mu 1-like [K00799; EC 2.5.1.18]
101658083: glutathione S-transferase-like [K00799; EC 2.5.1.18]
101658115: glutathione S-transferase Mu 3 [K00799; EC 2.5.1.18]
MGST2 (101659863): microsomal glutathione S-transferase 2 [K00799; EC 2.5.1.18]
MGST3 (101660690): microsomal glutathione S-transferase 3 [K00799; EC 2.5.1.18]
GSTT4 (101663376): glutathione S-transferase theta-4 isoform X3 [K00799; EC 2.5.1.18]
101663684: glutathione S-transferase theta-2-like [K00799; EC 2.5.1.18]
101663992: glutathione S-transferase theta-2-like [K00799; EC 2.5.1.18]
105979825: glutathione S-transferase Mu 5-like [K00799; EC 2.5.1.18]
PIK3CD (101640675): phosphatidylinositol 4,5-bisphosphate 3-kinase catalytic subunit delta isoform [K00922; EC 2.7.1.153]
PIK3CA (101641853): phosphatidylinositol 4,5-bisphosphate 3-kinase catalytic subunit alpha isoform [K00922; EC 2.7.1.153]
PIK3CB (101654217): phosphatidylinositol 4,5-bisphosphate 3-kinase catalytic subunit beta isoform [K00922; EC 2.7.1.153]
WNT9B (101653050): protein Wnt-9b [K01064]
WNT9A (101664591): protein Wnt-9a [K01064]
PLD1 (101646573): phospholipase D1 isoform X2 [K01115; EC 3.1.4.4]
PLD2 (101662946): phospholipase D2 isoform X1 [K01115; EC 3.1.4.4]
PLCG1 (101651012): 1-phosphatidylinositol 4,5-bisphosphate phosphodiesterase gamma-1 [K01116; EC 3.1.4.11]
F2 (101644470): prothrombin [K01313; EC 3.4.21.5]
WNT10B (101648596): protein Wnt-10b [K01357]
WNT10A (101662542): protein Wnt-10a [K01357]
WNT11 (101642476): protein Wnt-11 [K01384]
101656920: interstitial collagenase [K01388; EC 3.4.24.7]
101657534: interstitial collagenase-like [K01388; EC 3.4.24.7]
MMP2 (101655753): 72 kDa type IV collagenase [K01398; EC 3.4.24.24]
MMP9 (101662935): matrix metalloproteinase-9 [K01403; EC 3.4.24.35]
WNT16 (101653677): protein Wnt-16 [K01558]
101648699: fumarate hydratase, mitochondrial [K01679; EC 4.2.1.2]
FH (123521997): fumarate hydratase, mitochondrial [K01679; EC 4.2.1.2]
APAF1 (101656765): apoptotic protease-activating factor 1 [K02084]
APC2 (101640142): adenomatous polyposis coli protein 2 isoform X4 [K02085]
APC (101656287): adenomatous polyposis coli protein isoform X3 [K02085]
CDK4 (101654378): cyclin-dependent kinase 4 [K02089; EC 2.7.11.22]
CDK6 (101645619): cyclin-dependent kinase 6 [K02091; EC 2.7.11.22]
CTNNB1 (101656388): catenin beta-1 [K02105]
AXIN1 (101647742): axin-1 [K02157]
BAD (101658729): bcl2-associated agonist of cell death [K02158]
BAX (101646711): apoptosis regulator BAX [K02159]
BCL2 (101659722): apoptosis regulator Bcl-2 [K02161]
101638094: calmodulin-alpha-like [K02183]
CALM2 (101643468): calmodulin-2 [K02183]
CALML4 (101649322): calmodulin-like protein 4 isoform X1 [K02183]
CALML3 (101650375): calmodulin-like protein 3 [K02183]
101651650: neo-calmodulin-like [K02183]
CALM1 (101654870): calmodulin-1 [K02183]
CALM3 (101656820): calmodulin-3 [K02183]
CALML6 (101662569): calmodulin-like protein 6 [K02183]
CALML5 (101662916): calmodulin-like protein 5 [K02183]
115871000: calmodulin-A-like [K02183]
CASP3 (101643856): caspase-3 isoform X1 [K02187; EC 3.4.22.56]
CDK2 (101642843): cyclin-dependent kinase 2 isoform X2 [K02206; EC 2.7.11.22]
CKS2 (101659683): cyclin-dependent kinases regulatory subunit 2 [K02219]
115868772: cyclin-dependent kinases regulatory subunit 2-like [K02219]
115872862: cyclin-dependent kinases regulatory subunit 2-like [K02219]
115873335: cyclin-dependent kinases regulatory subunit 2-like [K02219]
FZD2 (101643509): frizzled-2 [K02235]
FZD3 (101664566): frizzled-3 [K02329]
DVL2 (101646191): segment polarity protein dishevelled homolog DVL-2 [K02353]
DVL1 (101652831): segment polarity protein dishevelled homolog DVL-1 isoform X2 [K02353]
DVL3 (101659671): segment polarity protein dishevelled homolog DVL-3 isoform X2 [K02353]
FZD4 (101657948): frizzled-4 [K02354]
FZD5 (101647407): frizzled-5 [K02375]
FZD6 (101639796): frizzled-6 isoform X1 [K02376]
FZD7 (101640257): frizzled-7 [K02432]
FZD1 (101643067): frizzled-1 [K02432]
NFKB1 (101662652): nuclear factor NF-kappa-B p105 subunit isoform X1 [K02580]
NOTCH1 (101652666): neurogenic locus notch homolog protein 1 [K02599]
TCF7 (101657040): transcription factor 7 isoform X2 [K02620]
PIK3R1 (101655654): phosphatidylinositol 3-kinase regulatory subunit alpha isoform X1 [K02649]
101657368: phosphoinositide-3-kinase regulatory subunit alpha/beta/delta [K02649]
PIK3R2 (101659995): phosphatidylinositol 3-kinase regulatory subunit beta [K02649]
PRKCA (101638289): protein kinase C alpha type [K02677; EC 2.7.11.13]
ETS1 (101661568): protein C-ets-1 isoform X2 [K02678]
HRAS (101663997): GTPase HRas isoform X1 [K02833]
FZD9 (101650133): frizzled-9 [K02842]
FZD10 (101652101): frizzled-10 [K02842]
LRP6 (101638974): low-density lipoprotein receptor-related protein 6 [K03068]
LRP5 (101653088): low-density lipoprotein receptor-related protein 5 [K03068]
GSK3B (101657537): glycogen synthase kinase-3 beta isoform X1 [K03083; EC 2.7.11.26]
101648514: S-phase kinase-associated protein 1-like [K03094]
SKP1 (101663453): S-phase kinase-associated protein 1 [K03094]
105978575: S-phase kinase-associated protein 1 [K03094]
FRAT2 (101654581): GSK-3-binding protein FRAT2 [K03096]
SOS2 (101646109): son of sevenless homolog 2 [K03099]
SOS1 (101649001): son of sevenless homolog 1 isoform X1 [K03099]
TRAF1 (101663447): LOW QUALITY PROTEIN: TNF receptor-associated factor 1 [K03172]
TRAF2 (101643556): TNF receptor-associated factor 2 [K03173; EC 2.3.2.27]
TRAF3 (101663779): TNF receptor-associated factor 3 isoform X1 [K03174]
TRAF6 (101658809): TNF receptor-associated factor 6 [K03175; EC 2.3.2.27]
NTRK1 (101647167): high affinity nerve growth factor receptor [K03176; EC 2.7.10.1]
WNT1 (101648285): proto-oncogene Wnt-1 [K03209]
CUL1 (101648516): cullin-1 isoform X3 [K03347]
POLK (101646356): DNA polymerase kappa isoform X1 [K03511; EC 2.7.7.7]
RBX1 (101646762): E3 ubiquitin-protein ligase RBX1 [K03868; EC 2.3.2.32]
101662489: E3 ubiquitin-protein ligase RBX1-like [K03868; EC 2.3.2.32]
CUL2 (101654589): cullin-2 isoform X2 [K03870]
VHL (101651152): von Hippel-Lindau disease tumor suppressor [K03871]
ELOC (101648670): elongin-C [K03872]
101649233: elongin-C-like [K03872]
ELOB (101644459): elongin-B [K03873]
SKP2 (101646103): S-phase kinase-associated protein 2 [K03875]
KNG1 (101650277): kininogen-1 isoform X1 [K03898]
F2R (101652507): proteinase-activated receptor 1 [K03914]
BDKRB1 (101657267): B1 bradykinin receptor [K03915]
BDKRB2 (101662833): B2 bradykinin receptor [K03916]
HSP90AA1 (101639274): heat shock protein HSP 90-alpha [K04079]
HSP90AB1 (101649746): heat shock protein HSP 90-beta [K04079]
101650153: LOW QUALITY PROTEIN: heat shock protein HSP 90-beta-like [K04079]
AGTR1 (101646805): type-1 angiotensin II receptor [K04166]
CXCR4 (101658890): C-X-C chemokine receptor type 4 [K04189]
EDNRA (101639554): endothelin-1 receptor [K04197]
EDNRB (101650653): endothelin receptor type B [K04198]
F2RL3 (101656335): coagulation factor II (thrombin) receptor-like 3 [K04236]
PTGER1 (101650300): prostaglandin E2 receptor EP1 subtype [K04258]
PTGER2 (101650497): prostaglandin E receptor 2 [K04259]
PTGER3 (101656035): prostaglandin E2 receptor EP3 subtype [K04260]
PTGER4 (101642817): prostaglandin E2 receptor EP4 subtype [K04261]
LPAR6 (101645788): lysophosphatidic acid receptor 6 [K04273]
LPAR4 (101648748): lysophosphatidic acid receptor 4 [K04275]
LPAR1 (101638933): lysophosphatidic acid receptor 1 [K04289]
LPAR2 (101656485): lysophosphatidic acid receptor 2 [K04291]
LPAR3 (101648321): lysophosphatidic acid receptor 3 [K04294]
PRKACA (101645802): cAMP-dependent protein kinase catalytic subunit alpha isoform X2 [K04345; EC 2.7.11.11]
PRKACB (101649991): cAMP-dependent protein kinase catalytic subunit beta isoform X1 [K04345; EC 2.7.11.11]
GNA12 (101637962): guanine nucleotide-binding protein subunit alpha-12 [K04346]
GNG14 (115869515): putative guanine nucleotide-binding protein G(I)/G(S)/G(O) subunit gamma-14 [K04347]
GNG12 (115870155): guanine nucleotide-binding protein G(I)/G(S)/G(O) subunit gamma-12 [K04347]
115872073: putative guanine nucleotide-binding protein G(I)/G(S)/G(O) subunit gamma-14 [K04347]
RASGRP1 (101655797): RAS guanyl-releasing protein 1 [K04350]
EGF (101645300): pro-epidermal growth factor [K04357]
FGF9 (101641057): fibroblast growth factor 9 [K04358]
FGF8 (101644233): fibroblast growth factor 8 [K04358]
FGF16 (101645168): fibroblast growth factor 16 [K04358]
FGF5 (101645725): fibroblast growth factor 5 isoform X1 [K04358]
FGF17 (101649614): fibroblast growth factor 17 isoform X1 [K04358]
FGF20 (101654224): fibroblast growth factor 20 [K04358]
FGF7 (101655892): fibroblast growth factor 7 [K04358]
FGF22 (101656763): fibroblast growth factor 22 [K04358]
FGF6 (101657384): fibroblast growth factor 6 [K04358]
FGF3 (101658407): fibroblast growth factor 3 [K04358]
FGF18 (101659774): fibroblast growth factor 18 [K04358]
PDGFA (101657212): platelet-derived growth factor subunit A [K04359]
EGFR (101652848): epidermal growth factor receptor [K04361; EC 2.7.10.1]
FGFR1 (101650479): fibroblast growth factor receptor 1 isoform X1 [K04362; EC 2.7.10.1]
PDGFRA (101663213): platelet-derived growth factor receptor alpha [K04363; EC 2.7.10.1]
GRB2 (101660259): growth factor receptor-bound protein 2 isoform X1 [K04364]
BRAF (101657046): serine/threonine-protein kinase B-raf isoform X3 [K04365; EC 2.7.11.1]
RAF1 (101656360): RAF proto-oncogene serine/threonine-protein kinase isoform X3 [K04366; EC 2.7.11.1]
MAP2K1 (101650474): dual specificity mitogen-activated protein kinase kinase 1 [K04368; EC 2.7.12.2]
MAP2K2 (101643986): dual specificity mitogen-activated protein kinase kinase 2 [K04369; EC 2.7.12.2]
MAPK3 (101648971): mitogen-activated protein kinase 3 [K04371; EC 2.7.11.24]
MAPK1 (101661786): mitogen-activated protein kinase 1 [K04371; EC 2.7.11.24]
ELK1 (101647149): ETS domain-containing protein Elk-1 [K04375]
MYC (101649029): myc proto-oncogene protein isoform X3 [K04377]
FOS (101656124): proto-oncogene c-Fos [K04379]
AXIN2 (101646063): axin-2 [K04385]
TGFBR2 (101660774): TGF-beta receptor type-2 [K04388; EC 2.7.11.30]
RAC1 (101644576): ras-related C3 botulinum toxin substrate 1 [K04392]
101644037: cell division control protein 42 homolog [K04393]
CDC42 (101647533): cell division control protein 42 homolog [K04393]
CASP7 (101657187): caspase-7 [K04397; EC 3.4.22.60]
CASP8 (101638051): caspase-8 [K04398; EC 3.4.22.61]
CASP9 (101659735): caspase-9 [K04399; EC 3.4.22.62]
GADD45A (101641486): growth arrest and DNA damage-inducible protein GADD45 alpha [K04402]
GADD45B (101650390): growth arrest and DNA damage-inducible protein GADD45 beta [K04402]
GADD45G (101660000): growth arrest and DNA damage-inducible protein GADD45 gamma [K04402]
STK4 (101651219): serine/threonine-protein kinase 4 [K04411]
CRK (101644047): adapter molecule crk [K04438]
CRKL (101660211): crk-like protein [K04438]
MAPK8 (101645489): mitogen-activated protein kinase 8 isoform X1 [K04440; EC 2.7.11.24]
MAPK9 (101653598): mitogen-activated protein kinase 9 isoform X1 [K04440; EC 2.7.11.24]
MAPK10 (101654493): mitogen-activated protein kinase 10 isoform X1 [K04440; EC 2.7.11.24]
RPS6KA5 (101645368): ribosomal protein S6 kinase alpha-5 [K04445; EC 2.7.11.1]
JAK2 (101659376): tyrosine-protein kinase JAK2 isoform X1 [K04447; EC 2.7.10.2]
JUN (101656959): transcription factor AP-1 [K04448]
101647784: LOW QUALITY PROTEIN: cellular tumor antigen p53-like [K04451]
TP53 (101656530): cellular tumor antigen p53 [K04451]
MAX (101647489): protein max isoform X2 [K04453]
AKT2 (101643102): RAC-beta serine/threonine-protein kinase [K04456; EC 2.7.11.1]
AKT1 (101649881): RAC-alpha serine/threonine-protein kinase [K04456; EC 2.7.11.1]
AKT3 (101655315): RAC-gamma serine/threonine-protein kinase isoform X1 [K04456; EC 2.7.11.1]
MECOM (101650652): histone-lysine N-methyltransferase MECOM isoform X6 [K04462; EC 2.1.1.367]
CHUK (101649582): inhibitor of nuclear factor kappa-B kinase subunit alpha [K04467; EC 2.7.11.10]
